Methylamine degradation in Qipengyuania nanhaisediminis

Class: One-carbon metabolism. Proteins placed by automatic annotation (unreviewed entries).

Other members. Genes: SAMN04488060_2742 (A0A1I5Q3Z8)
